Prephenate biosynthesis in Sporormia fimetaria CBS 119925

Class: Metabolic intermediate biosynthesis. Proteins placed by automatic annotation (unreviewed entries).

Sub-pathway: prephenate from chorismate
Step 1 of 1: chorismate mutase (EC 5.4.99.5). Genes: M011DRAFT_465234 (A0A6A6VL11)
  chorismate = prephenate [RHEA:13897]
